Clusters of the STRING functional association network
Organism: Thermococcus barophilus

Metalloprotease TldD/E, central domain, and Class I glutamine amidotransferase-like: ALM74355.1, ALM74356.1, ALM74357.1, ALM74358.1, ALM74359.1
Mixed, incl. RNA capping, and Protein of unknown function DUF4932: ALM75221.1, ALM75224.1, ALM75859.1, ALM75860.1, ALM75861.1, ALM75863.1
Small-subunit processome, and K Homology domain, type 1: ALM74666.1, ALM75455.1, tmcA, nep1, rtcA
Mixed, incl. Protein of unknown function DUF1102, and Peptidase S26B: ALM74564.1, ALM75112.1, ALM75968.1, ALM75969.1, ALM75970.1, ALM75971.1, ALM75972.1, ALM75973.1, ALM75974.1, ALM75977.1, ALM76248.1, ALM76249.1, ALM76250.1, ALM76251.1, ALM76252.1, ALM76253.1, ALM76254.1, ALM76255.1, ALM76256.1
Mixed, incl. Peptidase S26B, and Metal-dependent hydrolase: ALM74564.1, ALM75112.1, ALM75968.1, ALM75969.1, ALM75970.1, ALM75971.1, ALM75972.1, ALM75973.1, ALM75974.1, ALM75977.1, ALM76250.1
Mixed, incl. Conserved hypothetical protein 95, and AF2212-like: ALM75968.1, ALM75969.1, ALM75970.1, ALM75972.1, ALM75973.1
Mixed, incl. Protein of unknown function DUF1102: ALM76248.1, ALM76249.1, ALM76251.1, ALM76252.1, ALM76253.1, ALM76254.1, ALM76255.1
Mixed, incl. Cation/H+ exchanger, and CBS domain: ALM74957.1, ALM74958.1, ALM74959.1, ALM74960.1, ALM74961.1, ALM74962.1, ALM75503.1, ALM76161.1, ALM76162.1, ALM76163.1, ALM76164.1, ALM76165.1, ALM76166.1, ALM76168.1, ALM76169.1, ALM76170.1, ALM76171.1, ALM76172.1, ALM76173.1
Mixed, incl. Cation/H+ exchanger, and CBS domain: ALM74957.1, ALM74958.1, ALM74959.1, ALM74960.1, ALM74961.1, ALM74962.1, ALM75503.1, ALM76168.1, ALM76169.1, ALM76170.1, ALM76171.1, ALM76172.1, ALM76173.1
Mixed, incl. Cation/H+ exchanger, and (Uracil-5)-methyltransferase family: ALM75503.1, ALM76168.1, ALM76169.1, ALM76170.1, ALM76171.1, ALM76172.1, ALM76173.1
Mixed, incl. Cytochrome complex assembly, and Glutaredoxin: ALM74957.1, ALM74958.1, ALM74959.1, ALM74960.1, ALM74961.1, ALM74962.1
Mixed, incl. Restriction system, and Cytoplasmic tRNA 2-thiolation protein 1: ALM76161.1, ALM76162.1, ALM76163.1, ALM76164.1, ALM76165.1, ALM76166.1
Mixed, incl. Organic radical-activating enzymes, and S-layer: ALM74141.1, ALM74410.1, ALM74411.1, ALM74412.1, ALM74413.1, ALM74414.1, ALM75129.1, ALM75853.1, ALM75854.1, ALM75855.1, ALM75856.1, ALM75857.1, ALM76135.1
Organic radical-activating enzymes, and Nucleus: ALM74141.1, ALM74411.1, ALM75129.1, ALM75853.1, ALM76135.1
Mostly uncharacterized, incl. Band 7 domain, and Putative O-antigen polymerase: ALM75113.1, ALM75114.1, ALM75147.1, ALM75148.1, ALM75149.1, ALM75150.1, ALM75151.1, ALM75152.1, ALM75153.1, ALM75154.1, ALM75155.1, ALM75156.1, ALM75337.1, ALM75338.1, ALM76494.1, ALM76495.1, ALM76496.1, ALM76497.1, ALM76498.1, ALM76499.1, ALM76500.1, ALM76501.1, ALM76504.1, ALM76505.1
Mixed, incl. Putative O-antigen polymerase, and Envelope: ALM75113.1, ALM75114.1, ALM75337.1, ALM75338.1, ALM76494.1, ALM76495.1, ALM76496.1, ALM76497.1, ALM76498.1, ALM76499.1, ALM76500.1, ALM76501.1, ALM76504.1, ALM76505.1
Mixed, incl. Band 7 domain, and Subtilase family: ALM76498.1, ALM76499.1, ALM76500.1, ALM76501.1, ALM76504.1, ALM76505.1
Mixed, incl. Band 7 domain, and Regulation of cell death: ALM75150.1, ALM75151.1, ALM75152.1, ALM75153.1, ALM75154.1, ALM75155.1
Mixed, incl. Response to virus, and Transposition: ALM74063.1, ALM74064.1, ALM74379.1, ALM74557.1, ALM74558.1, cas2, cas1, ALM74687.1, ALM74688.1, ALM74689.1, ALM74690.1, ALM74691.1, ALM74692.1, ALM74693.1, ALM74694.1, ALM74695.1, ALM74696.1, ALM74697.1, ALM74698.1, ALM74699.1, ALM74700.1, ALM74701.1, ALM74702.1, crcB, ALM74704.1, ALM74705.1, coaBC, ALM74708.1, ALM74765.1, ALM74806.1, ALM74807.1, ALM74808.1, ALM74921.1, ALM74922.1, ALM75075.1, cas1-2, cas2-2, ALM76261.1, ALM76262.1, ALM76263.1, ALM76264.1, ALM76265.1, ALM76266.1, ALM76267.1, ALM76268.1, ALM76546.1, ALM76548.1
Mixed, incl. Response to virus, and Transposition: ALM74063.1, ALM74064.1, ALM74379.1, ALM74557.1, ALM74558.1, cas2, cas1, ALM74687.1, ALM74688.1, ALM74689.1, ALM74690.1, ALM74691.1, ALM74692.1, ALM74693.1, ALM74694.1, ALM74695.1, ALM74696.1, ALM74697.1, ALM74698.1, ALM74699.1, ALM74700.1, ALM74701.1, ALM74702.1, crcB, ALM74704.1, ALM74705.1, coaBC, ALM74708.1, ALM74765.1, ALM75075.1, cas1-2, cas2-2, ALM76261.1, ALM76262.1, ALM76263.1, ALM76264.1, ALM76265.1, ALM76266.1, ALM76267.1, ALM76268.1, ALM76546.1, ALM76548.1
Mixed, incl. Response to virus, and Flavoprotein: cas2, cas1, ALM74687.1, ALM74688.1, ALM74689.1, ALM74690.1, ALM74691.1, ALM74692.1, ALM74693.1, ALM74694.1, ALM74695.1, ALM74696.1, ALM74697.1, ALM74698.1, ALM74699.1, ALM74700.1, ALM74701.1, ALM74702.1, crcB, ALM74704.1, ALM74705.1, coaBC, ALM74708.1, ALM75075.1
Mostly uncharacterized, incl. Flavoprotein, and Peptidase family M54: ALM74695.1, ALM74696.1, ALM74697.1, ALM74698.1, ALM74699.1, ALM74700.1, ALM74701.1, ALM74702.1, crcB, ALM74704.1, ALM74705.1, coaBC
Mixed, incl. PFTB repeat, and Fluoride transmembrane transport: ALM74697.1, ALM74698.1, ALM74699.1, ALM74700.1, crcB, ALM74704.1
Preribosome, large subunit precursor, and NusB-like superfamily: ALM74184.1, ALM74782.1, rps8e, ALM75124.1, ALM75760.1
Response to virus, and ATPase domain predominantly from Archaea: cas2, cas1, ALM74687.1, ALM74688.1, ALM74689.1, ALM74690.1, ALM74691.1, ALM74692.1, ALM74693.1, ALM74694.1, ALM75075.1
Response to virus: ALM74689.1, ALM74691.1, ALM74692.1, ALM74693.1, ALM74694.1
Response to virus, and Transposition: ALM74063.1, ALM74064.1, ALM74379.1, ALM74557.1, ALM74558.1, ALM74765.1, cas1-2, cas2-2, ALM76261.1, ALM76262.1, ALM76263.1, ALM76264.1, ALM76265.1, ALM76266.1, ALM76267.1, ALM76268.1, ALM76546.1, ALM76548.1
Response to virus: cas1-2, cas2-2, ALM76261.1, ALM76262.1, ALM76263.1, ALM76264.1, ALM76265.1, ALM76266.1, ALM76267.1, ALM76268.1
RAMP superfamily, and Response to virus: ALM76261.1, ALM76262.1, ALM76266.1, ALM76267.1, ALM76268.1
Transposition: ALM74063.1, ALM74064.1, ALM74379.1, ALM74557.1, ALM74558.1, ALM74765.1
Mostly uncharacterized, incl. Sulfate assimilation, and HIT domain: ALM73998.1, ALM73999.1, ALM74000.1, ALM74001.1, ALM74194.1, ALM75456.1, ALM75628.1, ALM75629.1, ALM75630.1, ALM75823.1, ALM75983.1, ALM75985.1, ALM75986.1, ALM75987.1, ALM76324.1, ALM76346.1, sat, ALM76348.1, ALM76349.1, ALM76350.1, cysC, ALM76352.1, ALM76353.1, ALM76354.1, ALM76355.1, ALM76588.1
Mixed, incl. HIT domain, and Hydrogen sulfide metabolic process: ALM75823.1, ALM76346.1, sat, ALM76348.1, ALM76349.1, ALM76350.1, cysC, ALM76352.1, ALM76353.1, ALM76354.1, ALM76355.1, ALM76588.1
Mixed, incl. Protein of unknown function DUF2283, and Type I phosphodiesterase/nucleotide pyrophosphatase/phosphate transferase: ALM76346.1, ALM76348.1, ALM76349.1, ALM76350.1, ALM76352.1
Mixed, incl. OsmC/Ohr family, and Helicase/UvrB, N-terminal: ALM73998.1, ALM73999.1, ALM74000.1, ALM74001.1, ALM74194.1, ALM75456.1, ALM76324.1
Mixed, incl. L-fucose isomerase, N-terminal/central domain superfamily, and Protein of unknown function DUF3368: ALM74195.1, ALM74196.1, ALM74197.1, ALM74198.1, ALM74199.1, ALM74200.1, ALM74201.1, ALM75466.1, ALM75978.1, ALM75979.1
Mixed, incl. L-fucose isomerase, N-terminal/central domain superfamily, and Protein of unknown function DUF3368: ALM74197.1, ALM74198.1, ALM74199.1, ALM74200.1, ALM74201.1
Mixed, incl. Nucleotidyltransferase domain, and HEPN domain: ALM74179.1, ALM74180.1, ALM74181.1, ALM74185.1, ALM74187.1, ALM74188.1, ALM74189.1, ALM74190.1, ALM74191.1, ALM74192.1, ALM74193.1, ALM74241.1, ALM74242.1, ALM74244.1, ALM74406.1, ALM74408.1, ALM74409.1, ALM74510.1, ALM74511.1, ALM74512.1, ALM74513.1, ALM75170.1, ALM75171.1, ALM75172.1, ALM75173.1, ALM75238.1, ALM75239.1, ALM75883.1, ALM75884.1
Mixed, incl. Nucleotidyltransferase domain, and HEPN domain: ALM74241.1, ALM74242.1, ALM74244.1, ALM74406.1, ALM74408.1, ALM74409.1, ALM74510.1, ALM74511.1, ALM74512.1, ALM74513.1, ALM75170.1, ALM75171.1, ALM75172.1, ALM75173.1, ALM75238.1, ALM75239.1, ALM75883.1, ALM75884.1
Mixed, incl. HEPN domain, and Polymerase, nucleotidyl transferase domain: ALM74241.1, ALM74242.1, ALM74244.1, ALM75170.1, ALM75171.1, ALM75172.1, ALM75173.1, ALM75238.1, ALM75239.1, ALM75883.1, ALM75884.1
HEPN domain, and Polymerase, nucleotidyl transferase domain: ALM74241.1, ALM74242.1, ALM74244.1, ALM75238.1, ALM75239.1
